UDP-alpha-D-glucuronate biosynthesis in Neolewinella xylanilytica

Class: Nucleotide-sugar biosynthesis. Proteins placed by automatic annotation (unreviewed entries).

Sub-pathway: UDP-alpha-D-glucuronate from UDP-alpha-D-glucose
Step 1 of 1: UDP-glucose 6-dehydrogenase (EC 1.1.1.22). Genes: CLV84_0458 (A0A2S6I7R0)
  UDP-alpha-D-glucose + 2 NAD(+) + H2O = UDP-alpha-D-glucuronate + 2 NADH + 3 H(+) [RHEA:23596]
